Cytoskeleton organisation > microtubular network > Kinesin microtubule-based motor protein activities > motor protein (Kinesin-14)
Utricularia gibba, MapMan bin assignment (PLAZA 5.0)

Identifier: 20.1.3.12
Parent bin: Cytoskeleton organisation > microtubular network > Kinesin microtubule-based motor protein activities

Genes assigned to this bin (13):
- unitig_0.g1168
- unitig_0.g1717
- unitig_0.g1718
- unitig_0.g2381
- unitig_21.g20027
- unitig_26.g9051
- unitig_26.g9705
- unitig_26.g9982
- unitig_46.g18305
- unitig_52.g17359
- unitig_62.g23414
- unitig_748.g7037
- unitig_748.g7256
